Organism: Pseudotamlana haliotis. Proteins placed by automatic annotation (unreviewed entries).

Sub-pathway: menaquinol from 1,4-dihydroxy-2-naphthoate
Step 1 of 2: 1,4-dihydroxy-2-naphthoate polyprenyltransferase (EC 2.5.1.74). Genes: menA (F6U93_00045, A0A6N6MR62)
  an all-trans-polyprenyl diphosphate + 1,4-dihydroxy-2-naphthoate + H(+) = a 2-demethylmenaquinol + CO2 + diphosphate [RHEA:26478]
Step 2 of 2: demethylmenaquinone methyltransferase (EC 2.1.1.163). Genes: ubiE (F6U93_04645, A0A6N6ML91)
  a 2-demethylmenaquinol + S-adenosyl-L-methionine = a menaquinol + S-adenosyl-L-homocysteine + H(+) [RHEA:42640]

Not placed at a step:
Member: 2-succinyl-5-enolpyruvyl-6-hydroxy-3-cyclohexene-1-carboxylic-acid synthase (EC 2.2.1.9). Genes: menD (F6U93_10015, A0A6N6MBN1)
  isochorismate + 2-oxoglutarate + H(+) = 5-enolpyruvoyl-6-hydroxy-2-succinyl-cyclohex-3-ene-1-carboxylate + CO2 [RHEA:25593]
Member: 1,4-dihydroxy-2-naphthoyl-CoA synthase (EC 4.1.3.36). Genes: menB (F6U93_00050, A0A6N6MPF6)
  2-succinylbenzoyl-CoA + H(+) = 1,4-dihydroxy-2-naphthoyl-CoA + H2O [RHEA:26562]

Pathway: menaquinone biosynthesis (quinol/quinone metabolism) in Pseudotamlana haliotis.
